Organism: Musca domestica. Proteins placed by automatic annotation (unreviewed entries).

Sub-pathway: acetoacetyl-CoA from succinyl-CoA
Step 1 of 1: 3-oxoacid CoA-transferase (EC 2.8.3.5). Genes: T1P7I0
  a 3-oxo acid + succinyl-CoA = a 3-oxoacyl-CoA + succinate [RHEA:24564]

Pathway: succinyl-CoA degradation (ketone metabolism) in Musca domestica.
